Cab39
Organism: Mus musculus (translated from human by orthology)
Identifier: Q06138
Protein name: Calcium-binding protein 39

Regulation collected from pathway and interaction resources:
1. Stk11 (Serine/threonine-protein kinase STK11) acts on Cab39 [HINT, HPRD, IntAct, Lit-BM-17, PhosphoPoint, SPIKE, Wang; PMID 14676191, 19513107, 19892943, 20562859, 25852190, 26479318, 32707033, 33961781, 34591612, 35271311, 15733851, 25241761, 15561763, 17145710]
2. Strada (STE20-related kinase adapter protein alpha) acts on Cab39 [BioGRID, DIP, HINT, HPRD, IntAct, Lit-BM-17, PhosphoPoint, Wang; PMID 14730349, 19513107, 26479318, 19892943, 21423148, 33961781, 15561763]
3. Stradb (STE20-related kinase adapter protein beta) acts on Cab39 [HINT, HPRD, IntAct, Lit-BM-17, PhosphoPoint, SPIKE, Wang; PMID 14676191, 32707033, 33961781, 23414517, 17145710]
4. Prkaa1 (5'-AMP-activated protein kinase catalytic subunit alpha-1) acts on Cab39 [HPRD, PhosphoPoint; PMID 8910387]
5. Ar (Androgen receptor) regulates transcription of Cab39 [HTRIdb; PMID 20610535]
6. Foxp3 (Forkhead box protein P3) regulates transcription of Cab39 [HTRIdb; PMID 20554955]
7. Binding partners, no direction known: Stk24 [HINT, HuRI; PMID 24746913]; Stk25 [HINT, IntAct; PMID 21423148, 24746913, 33961781]